Nitrogen metabolism in Methylobacter luteus IMV B 3098
Subsystem of EMBL GEMs Methylobacter luteus IMV B 3098, a genome-scale metabolic model of Methylobacter luteus IMV B 3098. It holds 14 reactions and 20 genes.
The model file names no subsystems; reactions are grouped by the subsystem or pathway that their identifiers have in BiGG, VMH, KEGG or MetaCyc, so a group may be only a fragment of its pathway.

- Agmatine + H2O -> H+ + Ammonium + N-Carbamoylputrescine in the cytosol. Agmatine deaminase (EC 3.5.3.12), encoded by WP_027158062.1.
- 2 H+ + 2 H2O + N-Carbamoylputrescine -> Bicarbonate + Ammonium + Putrescine in the cytosol. N-carbamoylputrescine amidohydrolase, encoded by WP_027158064.1.
- Cyanate + 3 H+ + Bicarbonate -> 2 CO2 + Ammonium in the cytosol. Cyanate aminohydrolase (EC 4.2.1.104), encoded by WP_027159889.1.
- Allantoin + H2O -> Allantoate + H+ in the cytosol. Allantoinase (EC 3.5.2.5), no gene assigned.
- CO2 + 5,10-Methylenetetrahydrofolate + NADH + Ammonium -> Glycine + NAD+ + 5,6,7,8-Tetrahydrofolate in the cytosol. GLYCL 2 (EC 2.1.2.10), encoded by WP_027157366.1.
- CO2 + H2O <-> Carbonic acid in the cytosol. Carboxylic acid dissociation, encoded by WP_027157801.1.
- H+ + NADH + 2 Nitric oxide -> H2O + Nitrous oxide + NAD+ in the cytosol. NADH:flavorubredoxin oxidoreductase (EC 1.7.1.14), encoded by WP_027157823.1 and WP_027158773.1.
- H+ + Nitrous oxide + NADH -> H2O + NAD+ + Nitrogen in the cytosol. Nitrous oxide reductase (nadh) (EC 1.7.99.6), encoded by WP_027158753.1.
- 16 ATP + 16 H2O + 4 Ferredoxin (reduced form 4:2) + Nitrogen -> 16 ADP + 6 H+ + H2 + 2 Ammonium + 16 Phosphate + 4 Ferredoxin (oxidized form 4:2) in the cytosol. Nitrogenase, encoded by WP_027158572.1 and WP_027158573.1 and WP_027158574.1 and WP_027159369.1 and WP_027159435.1 and WP_027159440.1 and WP_081679246.1.
- Ubiquinol-8 [cytosol] + Nitrate [periplasm] -> Ubiquinone-8 [cytosol] + H2O [periplasm] + Nitrite [periplasm]. Nitrate reductase (Ubiquinol-8), no gene assigned.
- NADH + 2 Nitric oxide + 2 O2 -> H+ + NAD+ + 2 Nitrate in the cytosol. Nitric oxide dioxygenase (EC 1.14.12.17), encoded by WP_027156998.1 or WP_051299906.1.
- 2 H+ + Nitrate + 2 Reduced ferredoxin -> H2O + Nitrite + 2 Oxidized ferredoxin in the cytosol. Ferredoxin-nitrate reductase (EC 1.7.7.2), encoded by WP_027159988.1.
- Menaquinol 8 [cytosol] + 2 Nitric oxide [periplasm] -> Menaquinone 8 [cytosol] + H2O [periplasm] + Nitrous oxide [periplasm]. Nitric Oxide reductase (cytochrome b) periplasmic, encoded by WP_051300240.1.
- 2 H+ + H2O + (-)-Ureidoglycolate -> CO2 + Glyoxylate + 2 Ammonium in the cytosol. Ureidoglycolate hydrolase (EC 3.5.3.19), encoded by WP_027156794.1.